# Exopolysaccharide biosynthesis - Cynara cardunculus var. scolymus (artichoke)
KEGG pathway ccav00543
Organism: Cynara cardunculus var. scolymus (artichoke) (Eukaryotes > Plants > Eudicots > Daisy family)
The steps and any description are KEGG's general ones. This genome's genes are matched to them by orthology.
Class: Metabolism > Glycan biosynthesis and metabolism

Genes:
112504130: serine acetyltransferase 1, chloroplastic-like [K00640; EC 2.3.1.30]
112510177: serine acetyltransferase 5-like [K00640; EC 2.3.1.30]
112500688: serine acetyltransferase 1, chloroplastic-like [K00640; EC 2.3.1.30]
112514550: serine acetyltransferase 1, chloroplastic-like [K00640; EC 2.3.1.30]
112517200: serine acetyltransferase 5 [K00640; EC 2.3.1.30]
112518672: serine acetyltransferase 2-like [K00640; EC 2.3.1.30]
